Organism: Burkholderia paludis. Proteins placed by automatic annotation (unreviewed entries).

Sub-pathway: GMP from XMP (L-Gln route)
Step 1 of 1: GMP synthase (glutamine-hydrolyzing) (EC 6.3.5.2). Genes: guaA (BPA30113_07216, A0A6J5ETV0)
  XMP + L-glutamine + ATP + H2O = GMP + L-glutamate + AMP + diphosphate + 2 H(+) [RHEA:11680]

Pathway: GMP biosynthesis (purine metabolism) in Burkholderia paludis.
